Ammonia assimilation cycle

Organism: Oryza australiensis
Source: Plant Reactome R-OAU-1119443; GO: ammonia assimilation cycle (GO:0019676)

Inferred computationally, by protein orthology, from the curated rice pathway; names of forms and residue numbers follow that pathway's proteins.

Part of: Inorganic nutrients metabolism

Steps, following the curated links (steps without a link are placed after those that make their inputs):

(1) Formation of L-Gln from L-Glu in plastid
Inputs: ATP + L-Glu + NH3
Outputs: ADP + L-Gln + Pi
Location: plastid stroma
Catalysed by: Homologues of glutamate-ammonia ligase, glutamine synthetase activity (EC 6.3.1.2)
Where:
  L-Glu = L-glutamate(1-)
  L-Gln = L-glutamine zwitterion
  Homologues of glutamate-ammonia ligase = any of AuLcomp178_c0_seq1, AuLcomp179_c0_seq1
Followed by: step 2, step 3

(2) Conversion of L-Gln to L-Glu catalyzed by NADH-GOGAT
Inputs: NADH + H+ + 2OG + L-Gln
Outputs: NAD+ + L-Glu
Location: plastid stroma
Catalysed by: Homologues of glutamate synthase (NADH) [chloroplast stroma], glutamate synthase (NADH) activity (EC 1.4.1.14)
Where:
  2OG = 2-oxoglutarate(2-)
  Homologues of glutamate synthase (NADH) = any of AuLcomp52525_c0_seq1, AuLcomp52476_c0_seq1

(3) Conversion of L-Gln to L-Glu catalyzed by Fd-GOGAT
Inputs: 2OG + a reduced ferredoxin + L-Gln
Outputs: an oxidized ferredoxin + L-Glu
Location: plastid stroma
Catalysed by: Homologues of glutamate synthase (ferredoxin) [chloroplast stroma], glutamate synthase (ferredoxin) activity (EC 1.4.7.1)
Where:
  Homologues of glutamate synthase (ferredoxin) = any of AuLcomp602_c0_seq1, AuLcomp603_c0_seq1

(4) Formation of L-Gln from L-Glu in cytosol
Inputs: NH3 + ATP + L-Glu
Outputs: ADP + L-Gln + Pi
Location: cytosol
Catalysed by: Homologues of glutamate-ammonia ligase, glutamine synthetase activity (EC 6.3.1.2)
Leads on, in another pathway, to: L-glutamine+2-oxaloglutarate+ 2 reduced ferredoxins->2 L-glutamate+2 oxidized ferredoxins (in Glutamate biosynthesis V); glutamate synthesis (NADH dependent) plastidic (in Glutamate biosynthesis IV)

Members (8): AuLcomp178_c0_seq1, AuLcomp179_c0_seq1, AuLcomp3030_c0_seq1, AuLcomp3031_c0_seq1, AuLcomp52476_c0_seq1, AuLcomp52525_c0_seq1, AuLcomp602_c0_seq1, AuLcomp603_c0_seq1